Organism: Oryza glaberrima
Source: PlantRegMap
Method: promoter motif matches that lie in conserved elements or pass the FunTFBS conservation filter

Targets with a functional binding site (FunTFBS) (27):
ORGLA08G0218600, ORGLA03G0266700, ORGLA08G0085800, EPlOGLG00000025818, ORGLA03G0203400, ORGLA09G0166300, EPlOGLG00000015740, ORGLA06G0085500, ORGLA12G0033700, EPlOGLG00000020684, ORGLA02G0298100, EPlOGLG00000029552, ORGLA08G0185300, ORGLA10G0067900, EPlOGLG00000002643, EPlOGLG00000033468, EPlOGLG00000035005, EPlOGLG00000033285, ORGLA04G0052400, EPlOGLG00000026146, ORGLA06G0012900, ORGLA03G0171700, EPlOGLG00000017999, EPlOGLG00000001888, ORGLA09G0030700,
EPlOGLG00000030019, ORGLA08G0147000

Targets with a motif in a conserved element (150):
EPlOGLG00000038258, ORGLA01G0048200, EPlOGLG00000004691, EPlOGLG00000022736, ORGLA08G0150200, ORGLA06G0249800, ORGLA02G0301400, EPlOGLG00000036492, EPlOGLG00000012037, ORGLA02G0234800, EPlOGLG00000036497, EPlOGLG00000029058, EPlOGLG00000027778, ORGLA01G0245000, ORGLA01G0228500, EPlOGLG00000022305, ORGLA03G0314400, EPlOGLG00000016567, ORGLA07G0211300, EPlOGLG00000035661, EPlOGLG00000001144, ORGLA05G0065000, EPlOGLG00000036795, ORGLA05G0161800, ORGLA02G0117600,
EPlOGLG00000007537, EPlOGLG00000026107, ORGLA09G0023900, ORGLA04G0079200, EPlOGLG00000040672, EPlOGLG00000036496, EPlOGLG00000036499, ORGLA05G0170700, EPlOGLG00000001309, ORGLA06G0298200, EPlOGLG00000023503, ORGLA05G0061800, EPlOGLG00000027058, EPlOGLG00000030075, EPlOGLG00000010991, EPlOGLG00000010318, EPlOGLG00000038228, EPlOGLG00000027516, ORGLA01G0292200, ORGLA10G0118500, ORGLA04G0172300, ORGLA01G0147100, EPlOGLG00000040945, ORGLA07G0059200, ORGLA05G0162500,
EPlOGLG00000040811, ORGLA01G0398400, ORGLA10G0025000, EPlOGLG00000039740, ORGLA07G0061400, ORGLA08G0234700, ORGLA01G0050700, EPlOGLG00000009984, EPlOGLG00000010292, EPlOGLG00000024235, ORGLA10G0019200, ORGLA05G0166400, EPlOGLG00000026106, EPlOGLG00000007915, EPlOGLG00000026561, ORGLA01G0134100, EPlOGLG00000018662, EPlOGLG00000039712, EPlOGLG00000005484, ORGLA11G0104800, EPlOGLG00000040364, EPlOGLG00000018916, ORGLA01G0282300, EPlOGLG00000015541, ORGLA05G0239400,
EPlOGLG00000016668, ORGLA10G0135600, ORGLA06G0148200, ORGLA04G0220000, ORGLA08G0186200, ORGLA04G0103400, EPlOGLG00000023212, EPlOGLG00000030719, EPlOGLG00000026959, EPlOGLG00000022729, EPlOGLG00000037349, EPlOGLG00000021406, EPlOGLG00000024129, EPlOGLG00000016911, ORGLA05G0009900, ORGLA06G0009200, ORGLA09G0101000, EPlOGLG00000023885, ORGLA12G0073200, EPlOGLG00000022087, EPlOGLG00000038639, ORGLA02G0174000, EPlOGLG00000025223, ORGLA07G0144200, EPlOGLG00000012546,
EPlOGLG00000038915, EPlOGLG00000038296, ORGLA06G0173600, ORGLA08G0146200, ORGLA02G0171100, ORGLA07G0100700, EPlOGLG00000036502, EPlOGLG00000023839, EPlOGLG00000017391, ORGLA12G0001100, ORGLA01G0308200, EPlOGLG00000015563, EPlOGLG00000003598, EPlOGLG00000020873, EPlOGLG00000031015, ORGLA09G0046500, ORGLA01G0396200, EPlOGLG00000025549, EPlOGLG00000011210, EPlOGLG00000013453, EPlOGLG00000036105, ORGLA02G0202000, ORGLA01G0396500, ORGLA03G0137800, ORGLA08G0023900,
ORGLA12G0000400, EPlOGLG00000015328, EPlOGLG00000026532, ORGLA05G0112400, EPlOGLG00000039920, ORGLA09G0105500, EPlOGLG00000020666, EPlOGLG00000007714, EPlOGLG00000035311, EPlOGLG00000036490, ORGLA08G0159100, ORGLA06G0010100, EPlOGLG00000005334, ORGLA01G0396100, ORGLA03G0085900, ORGLA02G0067900, EPlOGLG00000021732, EPlOGLG00000029564, ORGLA01G0297600, ORGLA08G0057400, ORGLA07G0199600, ORGLA08G0051000, EPlOGLG00000000928, EPlOGLG00000030205, EPlOGLG00000011683

Regulon: ORGLA02G0331100 targets
